# Virion - Hepatitis viruses - Seriola lalandi dorsalis (Yellowtail amberjack)
KEGG pathway slal03272
Organism: Seriola lalandi dorsalis (Yellowtail amberjack) (Eukaryotes > Animals > Fishes > other Teleostei)
Genes are placed on KEGG's reference pathway by orthology. The organism may not use every step.
Class: Genetic Information Processing > Information processing in viruses

[Genes]
* fap (111654520): dipeptidyl peptidase 4-like [K01278; EC 3.4.14.5]
* 111672415: dipeptidyl peptidase 4-like [K01278; EC 3.4.14.5]
* 111647380: melanoma receptor tyrosine-protein kinase-like [K04361; EC 2.7.10.1]
* egfra (111652941): epidermal growth factor receptor [K04361; EC 2.7.10.1]
* cldn15la (111646378): claudin-15-like [K06087]
* 111646875: putative claudin-24 [K06087]
* cldn7a (111647009): claudin-7-A [K06087]
* cldn15a (111647140): claudin-15-like [K06087]
* cldn11b (111647291): claudin-11 [K06087]
* 111647421: claudin-4-like [K06087]
* 111647425: claudin-4-like [K06087]
* 111647427: claudin-3-like [K06087]
* 111647428: claudin-4-like [K06087]
* 111647433: claudin-4-like [K06087]
* 111647434: claudin-4-like [K06087]
* 111647435: claudin-4-like [K06087]
* 111647441: claudin-like protein ZF-A89 [K06087]
* 111647472: claudin-4-like [K06087]
* cldn23l (111649834): claudin-23-like [K06087]
* 111650241: claudin-19-like [K06087]
* cldn12 (111650860): claudin-12-like [K06087]
* cldn20 (111651702): claudin-20 [K06087]
* 111651982: claudin-4-like [K06087]
* 111652860: claudin-23-like [K06087]
* cldn8.1 (111653139): claudin-8-like [K06087]
* cldn8.2 (111653142): claudin-8-like [K06087]
* 111653151: claudin-17-like [K06087]
* cldnk (111653708): claudin-4-like [K06087]
* 111653851: claudin-20-like [K06087]
* 111653907: claudin-15-like isoform X1 [K06087]
* 111656534: claudin-34-like [K06087]
* cldn26 (111660244): putative claudin-24 [K06087]
* cldni (111660546): claudin-4-like [K06087]
* cldn5a (111660987): claudin-5-like [K06087]
* cldn18 (111661289): claudin-18-like isoform X1 [K06087]
* cldn1 (111661305): claudin-1-like [K06087]
* 111662099: claudin-10-like isoform X1 [K06087]
* 111662161: claudin-10-like [K06087]
* 111662180: claudin-10-like [K06087]
* 111662217: claudin-4-like [K06087]
* 111662223: claudin-3-like [K06087]
* 111662226: claudin-4-like [K06087]
* 111662227: claudin-4-like [K06087]
* cldnj (111662228): claudin-4-like [K06087]
* 111662229: claudin-4-like [K06087]
* 111662230: claudin-4-like [K06087]
* 111662231: claudin-4-like [K06087]
* 111662270: claudin-3-like [K06087]
* 111662276: claudin-4-like [K06087]
* cldn14 (111662699): claudin-14 [K06087]
* 111663344: claudin-1-like [K06087]
* 111663825: claudin-7-B-like [K06087]
* cldn5b (111664709): claudin-5-like [K06087]
* 111665553: claudin-9-like [K06087]
* cldn19 (111668638): claudin-19 isoform X1 [K06087]
* 111669184: claudin-12-like [K06087]
* 111669588: claudin-18-like isoform X1 [K06087]
* cldn34a (111671730): claudin-34-like [K06087]
* cldn33b (111671790): putative claudin-24 [K06087]
* cldn35 (111671876): claudin-4-like [K06087]
* cldn10e (111672381): claudin-10-like [K06087]
* 111672382: claudin-10-like [K06087]
* cldn10a (111672413): claudin-10-like [K06087]
* 111672444: claudin-34-like [K06087]
* cldn10d (111672447): claudin-10-like [K06087]
* 111672785: claudin-20-like [K06087]
* cldn11a (111673077): claudin-11-like [K06087]
* cldn2 (111673212): claudin-14-like [K06087]
* hspg2 (111661952): basement membrane-specific heparan sulfate proteoglycan core protein [K06255]
* 111651158: CD9 antigen-like [K06460]
* cd9a (111653370): CD9 antigen isoform X1 [K06460]
* cd9r (111662473): CD81 antigen-like isoform X1 [K06460]
* 111665029: CD9 antigen-like [K06460]
* 111657101: CD63 antigen-like [K06497]
* cd63 (111661920): CD63 antigen [K06497]
* 111666929: CD81 antigen-like [K06508]
* cd81a (111672297): CD81 antigen [K06508]
* lamp2 (111648240): lysosome-associated membrane glycoprotein 2 [K06528]
* lamp1b (111662160): lysosome-associated membrane glycoprotein 1-like [K06528]
* lamp1a (111668304): lysosome-associated membrane glycoprotein 1 [K06528]
* epcam (111669396): epithelial cell adhesion molecule [K06737]
* tsg101a (111661805): tumor susceptibility gene 101 protein [K12183]
* 111649027: charged multivesicular body protein 4c [K12194]
* chmp4b (111670796): charged multivesicular body protein 4b [K12194]
* vps4a (111647764): vacuolar protein sorting-associated protein 4A [K12196]
* 111669109: vacuolar protein sorting-associated protein 4B-like [K12196]
* vps4b (111670491): vacuolar protein sorting-associated protein 4B isoform X1 [K12196]
* 111646424: charged multivesicular body protein 1b-2-like isoform X1 [K12197]
* chmp1a (111647733): charged multivesicular body protein 1a [K12197]
* chmp1b (111653901): charged multivesicular body protein 1b [K12197]
* pdcd6ip (111659297): programmed cell death 6-interacting protein isoform X1 [K12200]
* ldlrb (111664553): low-density lipoprotein receptor-like [K12473]
* ldlra (111673794): low-density lipoprotein receptor [K12473]
* scarb1 (111659487): scavenger receptor class B member 1 isoform X1 [K13885]
* slc10a1 (111661447): sodium/bile acid cotransporter-like isoform X1 [K14341]
* 111663151: sodium/bile acid cotransporter-like [K14341]
* chmp7 (111645098): charged multivesicular body protein 7 isoform X1 [K15053]
* ist1 (111668332): IST1 homolog isoform X1 [K19476]
* tgoln2 (111645084): trans-Golgi network integral membrane protein [K27870]
